# Sbno2
Organism: Rattus norvegicus (translated from human by orthology)
Evidence: text mining, prediction, high-throughput screens or automatic expansion of pathway diagrams; not curated as such by hand
Identifier: A0A0G2JZZ8

Text-mined or predicted regulation:
1. Mitf induces transcription of Sbno2 [ExTRI, PAZAR, DoRothEA confidence D; PMID 23980096]
2. Tal1 induces transcription of Sbno2 [ExTRI; PMID 23980096]
3. Transcription factors without a cited paper, each regulates transcription of Sbno2: A0A8I5ZMQ8, A6KC47, Esr1, Fos, Foxa1, Foxp1, Gata3, Hnf4a, Tfap2c [PAZAR, DoRothEA confidence D]; A6HRJ3, A6JCE7, A6JL60, Foxp2, Irf2, Kdm5b, Maz, Mxi1, Neurod1, Nfya, Nr2c2, Nrf1, Pax5, Rxra, Six5, Snai2, Thap1, Usf2, Yy1, Zbtb7a, Zeb1, Zhx2, Zkscan1 [ReMap, DoRothEA confidence D]; A6HTZ6 [ENCODE-proximal, HOCOMOCO, JASPAR, ReMap, DoRothEA confidence C]; E2f4 [ARACNe-GTEx, ReMap, DoRothEA confidence C]; Egr1 [JASPAR, PAZAR, ReMap, DoRothEA confidence B]; Ets1 [JASPAR, PAZAR, DoRothEA confidence C]; Gtf2b, Myc [ENCODE-proximal]; Sp1 [JASPAR, ReMap, DoRothEA confidence C]; Srebf2, Tcf12, Tcf3 [HOCOMOCO, ReMap, DoRothEA confidence C]